Organism: Gloeobacter violaceus PCC 7421. Proteins placed by automatic annotation (unreviewed entries).

Sub-pathway: isocitrate from oxaloacetate
Step 1 of 2: citrate synthase (unknown stereospecificity) (EC 2.3.3.16); citrate (Si)-synthase (EC 2.3.3.1). Genes: glr3012 (Q7NCG7)
  oxaloacetate + acetyl-CoA + H2O = citrate + CoA + H(+) [RHEA:16845]

Not placed at a step:
Other members. Genes: glr4087 (Q7NDZ5)

Pathway: tricarboxylic acid cycle (carbohydrate metabolism) in Gloeobacter violaceus PCC 7421.
